EMBL GEMs Altererythrobacter xiamenensis CGMCC 1 12494: Fatty acid activation
Organism: Altererythrobacter xiamenensis CGMCC 1 12494
6 reactions and 5 genes.
The model file names no subsystems; reactions are grouped by the subsystem or pathway that their identifiers have in BiGG, VMH, KEGG or MetaCyc, so a group may be only a fragment of its pathway.

1. Fatty acid  CoA ligase  hexadecanoate (FACOAL160), EC 6.2.1.3
   ATP + CoA + Hexadecanoate (n-C16:0) => AMP + Palmitoyl-CoA (n-C16:0CoA) + Diphosphate  (cytosol)
   Genes: WP_086436801.1 or WP_086437165.1 or WP_086437230.1 or WP_086437319.1 or WP_086437562.1

2. Fatty acid  CoA ligase  hexadecenoate (FACOAL161)
   ATP + CoA + Hexadecenoate (n-C16:1) => AMP + Hexadecenoyl-CoA (n-C16:1CoA) + Diphosphate  (cytosol)
   Genes: WP_086436801.1 or WP_086437230.1 or WP_086437319.1 or WP_086437562.1

3. Fatty acid  CoA ligase  octadecanoate (FACOAL180), EC 6.2.1.3
   ATP + CoA + Octadecanoate (n-C18:0) => AMP + Diphosphate + Stearoyl-CoA (n-C18:0CoA)  (cytosol)
   Genes: WP_086436801.1

4. Fatty acid  CoA ligase  octadecenoate (FACOAL181)
   ATP + CoA + Octadecenoate (n-C18:1) => AMP + Octadecenoyl-CoA (n-C18:1CoA) + Diphosphate  (cytosol)
   Genes: WP_086436801.1 or WP_086437230.1 or WP_086437319.1 or WP_086437562.1

5. Fatty-acid--CoA ligase (FACOAL200)
   ATP + CoA + Arachidic acid => AMP + Diphosphate + Arachidyl coenzyme A  (cytosol)
   Genes: WP_086436801.1

6. Fatty-acid--CoA ligase (octanoate) (FACOAL80), EC 6.2.1.3
   ATP + CoA + Octanoate (n-C8:0) => AMP + Octanoyl-CoA (n-C8:0CoA) + Diphosphate  (cytosol)
   Genes: WP_086436801.1

Genes: WP_086436801.1, WP_086437165.1, WP_086437230.1, WP_086437319.1, WP_086437562.1